Isopentenyl diphosphate biosynthesis via DXP pathway in Ureibacillus thermophilus

Class: Isoprenoid biosynthesis. Proteins placed by automatic annotation (unreviewed entries).

Sub-pathway: isopentenyl diphosphate from 1-deoxy-D-xylulose 5-phosphate
Step 1 of 6: 1-deoxy-D-xylulose-5-phosphate reductoisomerase (EC 1.1.1.267). Genes: dxr (DKZ56_07225, A0A4P6UUA4)
  2-C-methyl-D-erythritol 4-phosphate + NADP(+) = 1-deoxy-D-xylulose 5-phosphate + NADPH + H(+) [RHEA:13717]
Step 2 of 6: 2-C-methyl-D-erythritol 4-phosphate cytidylyltransferase (EC 2.7.7.60). Genes: ispD (DKZ56_02905, A0A4P6UTN4)
  2-C-methyl-D-erythritol 4-phosphate + CTP + H(+) = 4-CDP-2-C-methyl-D-erythritol + diphosphate [RHEA:13429]
Step 3 of 6: 4-(cytidine 5'-diphospho)-2-C-methyl-D-erythritol kinase (EC 2.7.1.148). Genes: ispE (DKZ56_02020, A0A4P6UP65)
  4-CDP-2-C-methyl-D-erythritol + ATP = 4-CDP-2-C-methyl-D-erythritol 2-phosphate + ADP + H(+) [RHEA:18437]
Step 4 of 6: 2-C-methyl-D-erythritol 2,4-cyclodiphosphate synthase (EC 4.6.1.12). Genes: ispF (DKZ56_02910, A0A4P6UPG5)
  4-CDP-2-C-methyl-D-erythritol 2-phosphate = 2-C-methyl-D-erythritol 2,4-cyclic diphosphate + CMP [RHEA:23864]
Step 5 of 6: (E)-4-hydroxy-3-methylbut-2-enyl-diphosphate synthase (flavodoxin) (EC 1.17.7.3). Genes: ispG (DKZ56_10500, A0A4P6UUL6)
  (2E)-4-hydroxy-3-methylbut-2-enyl diphosphate + oxidized [flavodoxin] + H2O + 2 H(+) = 2-C-methyl-D-erythritol 2,4-cyclic diphosphate + reduced [flavodoxin] [RHEA:43604]
Step 6 of 6: 4-hydroxy-3-methylbut-2-enyl diphosphate reductase (EC 1.17.7.4). Genes: ispH (DKZ56_08840, A0A4P6UY06)
  isopentenyl diphosphate + 2 oxidized [2Fe-2S]-[ferredoxin] + H2O = (2E)-4-hydroxy-3-methylbut-2-enyl diphosphate + 2 reduced [2Fe-2S]-[ferredoxin] + 2 H(+) [RHEA:24488]
  dimethylallyl diphosphate + 2 oxidized [2Fe-2S]-[ferredoxin] + H2O = (2E)-4-hydroxy-3-methylbut-2-enyl diphosphate + 2 reduced [2Fe-2S]-[ferredoxin] + 2 H(+) [RHEA:24825]
